Organism: Leptospira kemamanensis. Proteins placed by automatic annotation (unreviewed entries).

Sub-pathway: IMP from hypoxanthine
Step 1 of 1: hypoxanthine phosphoribosyltransferase (EC 2.4.2.8). Genes: hpt (EHQ59_11730, A0A4R9JRZ9)
  GMP + diphosphate = guanine + 5-phospho-alpha-D-ribose 1-diphosphate [RHEA:25424]
  IMP + diphosphate = hypoxanthine + 5-phospho-alpha-D-ribose 1-diphosphate [RHEA:17973]

Pathway: IMP biosynthesis via salvage pathway (purine metabolism) in Leptospira kemamanensis.
